Pyridoxal 5'-phosphate biosynthesis in Gordonia hirsuta DSM 44140 = NBRC 16056

Class: Cofactor biosynthesis. Proteins placed by automatic annotation (unreviewed entries).

Member: pyridoxal 5'-phosphate synthase (glutamine hydrolyzing) (EC 4.3.3.6). Genes: pdxS (GOHSU_18_01230, L7LBF1)
  aldehydo-D-ribose 5-phosphate + D-glyceraldehyde 3-phosphate + L-glutamine = pyridoxal 5'-phosphate + L-glutamate + phosphate + 3 H2O + H(+) [RHEA:31507]
Member: pyridoxal 5'-phosphate synthase (glutamine hydrolyzing) (EC 4.3.3.6); glutaminase (EC 3.5.1.2). Genes: pdxT (GOHSU_18_01190, L7L8V2)
  aldehydo-D-ribose 5-phosphate + D-glyceraldehyde 3-phosphate + L-glutamine = pyridoxal 5'-phosphate + L-glutamate + phosphate + 3 H2O + H(+) [RHEA:31507]
  L-glutamine + H2O = L-glutamate + NH4(+) [RHEA:15889]
